Pathway: Purine metabolism - Actinomadura graeca
KEGG pathway agra00230
Organism: Actinomadura graeca (Prokaryotes > Bacteria > Actinomycetota > Actinomadura)
The steps and any description are KEGG's general ones. This genome's genes are matched to them by orthology.
Only part of this genome's gene assignments is listed here.
Class: Metabolism > Nucleotide metabolism

De novo purine biosynthesis, PRPP + glutamine => IMP (module M00048, complete in this genome):
1. 5-Phospho-alpha-D-ribose 1-diphosphate + L-Glutamine => 5-Phosphoribosylamine. Reaction R01072.
2. 5-Phosphoribosylamine => 5'-Phosphoribosylglycinamide. ATP + 5-Phosphoribosylamine + Glycine <=> ADP + Orthophosphate + 5'-Phosphoribosylglycinamide (R04144, EC 6.3.4.13). Catalysed by phosphoribosylamine---glycine ligase: purD (AGRA3207_003905).
3. 5'-Phosphoribosylglycinamide => 5'-Phosphoribosyl-N-formylglycinamide. 10-Formyltetrahydrofolate + 5'-Phosphoribosylglycinamide <=> Tetrahydrofolate + 5'-Phosphoribosyl-N-formylglycinamide (R04325, EC 2.1.2.2). Catalysed by phosphoribosylglycinamide formyltransferase 1: AGRA3207_003097.
4. 5'-Phosphoribosyl-N-formylglycinamide => 2-(Formamido)-N1-(5'-phosphoribosyl)acetamidine. ATP + 5'-Phosphoribosyl-N-formylglycinamide + L-Glutamine + H2O <=> ADP + Orthophosphate + 2-(Formamido)-N1-(5'-phosphoribosyl)acetamidine + L-Glutamate (R04463, EC 6.3.5.3). Catalysed by phosphoribosylformylglycinamidine synthase subunit PurS: purS (AGRA3207_003790); phosphoribosylformylglycinamidine synthase subunit PurQ / glutaminase: purQ (AGRA3207_003788); phosphoribosylformylglycinamidine synthase subunit PurL: purL (AGRA3207_003787).
5. 2-(Formamido)-N1-(5'-phosphoribosyl)acetamidine => Aminoimidazole ribotide. Reaction R04208.
6. Aminoimidazole ribotide => 5-Carboxyamino-1-(5-phospho-D-ribosyl)imidazole. Reaction R07404.
7. 5-Carboxyamino-1-(5-phospho-D-ribosyl)imidazole <=> 1-(5-Phospho-D-ribosyl)-5-amino-4-imidazolecarboxylate (R07405, EC 5.4.99.18). Catalysed by 5-(carboxyamino)imidazole ribonucleotide mutase: purE (AGRA3207_003008).
8. 1-(5-Phospho-D-ribosyl)-5-amino-4-imidazolecarboxylate <=> 1-(5'-Phosphoribosyl)-5-amino-4-(N-succinocarboxamide)-imidazole. ATP + 1-(5-Phospho-D-ribosyl)-5-amino-4-imidazolecarboxylate + L-Aspartate <=> ADP + Orthophosphate + 1-(5'-Phosphoribosyl)-5-amino-4-(N-succinocarboxamide)-imidazole (R04591, EC 6.3.2.6). Catalysed by phosphoribosylaminoimidazole-succinocarboxamide synthase: AGRA3207_003908.
9. 1-(5'-Phosphoribosyl)-5-amino-4-(N-succinocarboxamide)-imidazole <=> 1-(5'-Phosphoribosyl)-5-amino-4-imidazolecarboxamide. Reaction R04559.
10. 1-(5'-Phosphoribosyl)-5-amino-4-imidazolecarboxamide => 1-(5'-Phosphoribosyl)-5-formamido-4-imidazolecarboxamide. 10-Formyltetrahydrofolate + 1-(5'-Phosphoribosyl)-5-amino-4-imidazolecarboxamide <=> Tetrahydrofolate + 1-(5'-Phosphoribosyl)-5-formamido-4-imidazolecarboxamide (R04560, EC 2.1.2.3). Catalysed by phosphoribosylaminoimidazolecarboxamide formyltransferase / IMP cyclohydrolase: purH (AGRA3207_003096).
11. 1-(5'-Phosphoribosyl)-5-formamido-4-imidazolecarboxamide <=> IMP. IMP + H2O <=> 1-(5'-Phosphoribosyl)-5-formamido-4-imidazolecarboxamide (R01127, EC 3.5.4.10). Catalysed by phosphoribosylaminoimidazolecarboxamide formyltransferase / IMP cyclohydrolase: purH.

Purine degradation, xanthine => urea (module M00546, complete in this genome):
1. Xanthine => Urate. Xanthine + NAD+ + H2O <=> Urate + NADH + H+ (R02103, EC 1.17.1.4). Catalysed by xanthine dehydrogenase YagT iron-sulfur-binding subunit: AGRA3207_002478, AGRA3207_004563.
2. Urate => 5-Hydroxyisourate. Urate + Oxygen + H2O <=> 5-Hydroxyisourate + Hydrogen peroxide (R02106, EC 1.7.3.3). Catalysed by urate oxidase: pucL (AGRA3207_006116).
3. 5-Hydroxyisourate => 5-Hydroxy-2-oxo-4-ureido-2,5-dihydro-1H-imidazole-5-carboxylate. 5-Hydroxyisourate + H2O <=> 5-Hydroxy-2-oxo-4-ureido-2,5-dihydro-1H-imidazole-5-carboxylate (R06601, EC 3.5.2.17). Catalysed by 5-hydroxyisourate hydrolase: uraH (AGRA3207_006115).
4. 5-Hydroxy-2-oxo-4-ureido-2,5-dihydro-1H-imidazole-5-carboxylate => (S)-Allantoin. 5-Hydroxy-2-oxo-4-ureido-2,5-dihydro-1H-imidazole-5-carboxylate <=> (S)-Allantoin + CO2 (R06604, EC 4.1.1.97). Catalysed by 2-oxo-4-hydroxy-4-carboxy-5-ureidoimidazoline decarboxylase: uraD (AGRA3207_006114).
5. (S)-Allantoin <=> Allantoate. (S)-Allantoin + H2O <=> Allantoate (R02425, EC 3.5.2.5). Catalysed by allantoinase: allB (AGRA3207_006121).
6. Allantoate <=> Urea. Allantoate + H2O <=> (S)-Ureidoglycolate + Urea (R02422, EC 3.5.3.4). Catalysed by allantoicase: alc (AGRA3207_006122).

Guanine ribonucleotide biosynthesis, IMP => GDP,GTP (module M00050, partly present):
1. IMP => Xanthosine 5'-phosphate. Reaction R01130.
2. Xanthosine 5'-phosphate => GMP. ATP + Xanthosine 5'-phosphate + Ammonia <=> AMP + Diphosphate + GMP (R01230, EC 6.3.5.2). Catalysed by GMP synthase (glutamine-hydrolysing): guaA (AGRA3207_004954). Alternatively: ATP + Xanthosine 5'-phosphate + L-Glutamine + H2O <=> AMP + Diphosphate + GMP + L-Glutamate (R01231, EC 6.3.5.2). Catalysed by GMP synthase (glutamine-hydrolysing): guaA.
3. GMP <=> GDP. Reaction R00332.
4. GDP <=> GTP. ATP + GDP <=> ADP + GTP (R00330, EC 2.7.4.6). Catalysed by nucleoside-diphosphate kinase: ndk (AGRA3207_001715).

Further reactions:
* Adenosine => Inosine. Adenosine + H2O <=> Inosine + Ammonia (R01560, EC 3.5.4.4). Catalysed by adenosine deaminase: AGRA3207_004831; purine-nucleoside/S-methyl-5'-thioadenosine phosphorylase / adenosine deaminase: pgeF (AGRA3207_006892).
* Inosine <=> Hypoxanthine. Inosine + Orthophosphate <=> Hypoxanthine + alpha-D-Ribose 1-phosphate (R01863, EC 2.4.2.1). Catalysed by purine-nucleoside phosphorylase: AGRA3207_003052; purine-nucleoside/S-methyl-5'-thioadenosine phosphorylase / adenosine deaminase: pgeF.
* Hypoxanthine => Xanthine. Hypoxanthine + NAD+ + H2O <=> Xanthine + NADH + H+ (R01768, EC 1.17.1.4). Catalysed by xanthine dehydrogenase YagT iron-sulfur-binding subunit: AGRA3207_002478, AGRA3207_004563.
* ADP <=> ATP. ATP + NDP <=> ADP + Nucleoside triphosphate (R00331, EC 2.7.4.6). Catalysed by nucleoside-diphosphate kinase: ndk.
* Guanosine <=> Guanine. Guanosine + Orthophosphate <=> Guanine + alpha-D-Ribose 1-phosphate (R02147, EC 2.4.2.1). Catalysed by purine-nucleoside phosphorylase: AGRA3207_003052; purine-nucleoside/S-methyl-5'-thioadenosine phosphorylase / adenosine deaminase: pgeF.
* Hypoxanthine => IMP. IMP + Diphosphate <=> Hypoxanthine + 5-Phospho-alpha-D-ribose 1-diphosphate (R01132, EC 2.4.2.8). Catalysed by hypoxanthine phosphoribosyltransferase: hpt (AGRA3207_004639).
* Adenine <=> Deoxyadenosine. Deoxyadenosine + Orthophosphate <=> Adenine + 2-Deoxy-D-ribose 1-phosphate (R02557, EC 2.4.2.1). Catalysed by purine-nucleoside phosphorylase: AGRA3207_003052.
* dADP <=> dATP. ATP + dADP <=> ADP + dATP (R01137, EC 2.7.4.6). Catalysed by nucleoside-diphosphate kinase: ndk.
* Deoxyadenosine => Deoxyinosine. Deoxyadenosine + H2O <=> Deoxyinosine + Ammonia (R02556, EC 3.5.4.4). Catalysed by adenosine deaminase: AGRA3207_004831.
* Deoxyinosine <=> Hypoxanthine. Deoxyinosine + Orthophosphate <=> Hypoxanthine + 2-Deoxy-D-ribose 1-phosphate (R02748, EC 2.4.2.1). Catalysed by purine-nucleoside phosphorylase: AGRA3207_003052.
* Adenosine <=> AMP. ATP + Adenosine <=> ADP + AMP (R00185, EC 2.7.1.20). Catalysed by adenosine kinase: AGRA3207_006721.
* Adenosine <=> Adenine. Adenosine + Orthophosphate <=> Adenine + alpha-D-Ribose 1-phosphate (R01561, EC 2.4.2.1). Catalysed by purine-nucleoside phosphorylase: AGRA3207_003052; purine-nucleoside/S-methyl-5'-thioadenosine phosphorylase / adenosine deaminase: pgeF.
* Xanthine => Xanthosine 5'-phosphate. Xanthosine 5'-phosphate + Diphosphate <=> Xanthine + 5-Phospho-alpha-D-ribose 1-diphosphate (R02142, EC 2.4.2.8). Catalysed by hypoxanthine phosphoribosyltransferase: hpt.
* Xanthosine <=> Xanthine. Xanthosine + Orthophosphate <=> Xanthine + alpha-D-Ribose 1-phosphate (R02297, EC 2.4.2.1). Catalysed by purine-nucleoside phosphorylase: AGRA3207_003052.
* Urea => HCO3- + Ammonia. Urea + 2 H2O <=> HCO3- + 2 Ammonia (R13420, EC 3.5.1.5). Catalysed by urease subunit alpha: ureC (AGRA3207_003299); urease subunit beta: AGRA3207_003300.
* ATP => 3',5'-Cyclic AMP. ATP <=> 3',5'-Cyclic AMP + Diphosphate (R00089, EC 4.6.1.1). Catalysed by adenylate cyclase: AGRA3207_002143.
* 3',5'-Cyclic AMP => AMP. 3',5'-Cyclic AMP + H2O <=> AMP (R00191, EC 3.1.4.53). Catalysed by 3',5'-cyclic-AMP phosphodiesterase: AGRA3207_004891.
* Guanine => GMP. GMP + Diphosphate <=> Guanine + 5-Phospho-alpha-D-ribose 1-diphosphate (R01229, EC 2.4.2.8). Catalysed by hypoxanthine phosphoribosyltransferase: hpt.
* dGDP <=> dGTP. ATP + dGDP <=> ADP + dGTP (R01857, EC 2.7.4.6). Catalysed by nucleoside-diphosphate kinase: ndk.
* dGTP => dGMP. dGTP + H2O <=> dGMP + Diphosphate (R01855, EC 3.6.1.-). Catalysed by XTP/dITP diphosphohydrolase: rdgB (AGRA3207_002600).
* dZDP => dZTP. dZDP + ATP <=> dZTP + ADP (R12853, EC 2.7.4.6). Catalysed by nucleoside-diphosphate kinase: ndk.
* Deoxyguanosine <=> Guanine. Deoxyguanosine + Orthophosphate <=> Guanine + 2-Deoxy-D-ribose 1-phosphate (R01969, EC 2.4.2.1). Catalysed by purine-nucleoside phosphorylase: AGRA3207_003052.
* GTP => Guanosine 3'-diphosphate 5'-triphosphate. ATP + GTP <=> AMP + Guanosine 3'-diphosphate 5'-triphosphate (R00429, EC 2.7.6.5). Catalysed by GTP diphosphokinase / guanosine-3',5'-bis(diphosphate) 3'-diphosphatase: AGRA3207_000738, AGRA3207_001491.
* Guanosine 3',5'-bis(diphosphate) <=> GDP. Guanosine 3',5'-bis(diphosphate) + H2O <=> GDP + Diphosphate (R00336, EC 3.1.7.2). Catalysed by GTP diphosphokinase / guanosine-3',5'-bis(diphosphate) 3'-diphosphatase: AGRA3207_000738, AGRA3207_001491.
* GTP => 3',5'-Cyclic GMP. GTP <=> 3',5'-Cyclic GMP + Diphosphate (R00434, EC 4.6.1.1). Catalysed by adenylate cyclase: AGRA3207_002143.
* IDP <=> ITP. ATP + IDP <=> ADP + ITP (R00722, EC 2.7.4.6). Catalysed by nucleoside-diphosphate kinase: ndk.
* ITP => IMP. ITP + H2O <=> IMP + Diphosphate (R00720, EC 3.6.1.66). Catalysed by XTP/dITP diphosphohydrolase: rdgB.
* XTP => Xanthosine 5'-phosphate. XTP + H2O <=> Xanthosine 5'-phosphate + Diphosphate (R02720, EC 3.6.1.66). Catalysed by XTP/dITP diphosphohydrolase: rdgB.
* dIDP <=> dITP. ATP + dIDP <=> ADP + dITP (R03530, EC 2.7.4.6). Catalysed by nucleoside-diphosphate kinase: ndk.
* dITP => 2'-Deoxyinosine 5'-phosphate. dITP + H2O <=> 2'-Deoxyinosine 5'-phosphate + Diphosphate (R03531, EC 3.6.1.66). Catalysed by XTP/dITP diphosphohydrolase: rdgB.
* Sulfate => Adenylyl sulfate. ATP + Sulfate <=> Diphosphate + Adenylyl sulfate (R00529, EC 2.7.7.4). Catalysed by sulfate adenylyltransferase subunit 2: AGRA3207_003384; sulfate adenylyltransferase: cysC (AGRA3207_005688).

Modules complete in this genome:
* De novo purine biosynthesis, PRPP + glutamine => IMP (M00048)
* Adenine ribonucleotide biosynthesis, IMP => ADP,ATP (M00049)
* Purine degradation, xanthine => urea (M00546)
